# RNA biosynthesis > RNA polymerase II-dependent transcription > transcription initiation > TFIIh basal transcription factor complex > core module > component TFB4

Organism: Durio zibethinus
Source: MapMan bin assignment (PLAZA 5.0)

Genes assigned to this bin (2):
- Duzib093G1836
- Duzib041G0760

Identifier: 15.3.3.5.1.6
Parent bin: RNA biosynthesis > RNA polymerase II-dependent transcription > transcription initiation > TFIIh basal transcription factor complex > core module
